Pathway: Chloroalkane and chloroalkene degradation - Sporosarcina oncorhynchi
KEGG pathway sow00625
Organism: Sporosarcina oncorhynchi (Prokaryotes > Bacteria > Bacilli > Sporosarcina)
The steps and any description are KEGG's general ones. This genome's genes are matched to them by orthology.
Class: Metabolism > Xenobiotics biodegradation and metabolism

[Reactions]
  Chloroacetaldehyde => Chloroacetic acid. Chloroacetaldehyde + NAD+ + H2O <=> Chloroacetic acid + NADH + H+ (R05286, EC 1.2.1.3). Catalysed by aldehyde dehydrogenase (NAD+): QWT69_03125, QWT69_13680.
  Chloroacetic acid => Glycolate. Chloroacetic acid + H2O <=> Glycolate + Hydrochloric acid (R05287, EC 3.8.1.2). Catalysed by 2-haloacid dehalogenase: QWT69_16975.
  trans-3-Chloroallyl aldehyde => trans-3-Chloroacrylic acid. trans-3-Chloroallyl aldehyde + H2O <=> trans-3-Chloroacrylic acid + 2 H+ (R05237, EC 1.2.1.3). Catalysed by aldehyde dehydrogenase (NAD+): QWT69_03125, QWT69_13680.
  cis-3-Chloroallyl aldehyde => cis-3-Chloroacrylic acid. cis-3-Chloroallyl aldehyde + H2O <=> cis-3-Chloroacrylic acid + 2 H+ (R05238, EC 1.2.1.3). Catalysed by aldehyde dehydrogenase (NAD+): QWT69_03125, QWT69_13680.
